Urea cycle in Bacteroides uniformis ERR1203944
Subsystem of AGORA2 Bacteroides uniformis ERR1203944, a genome-scale metabolic model of Bacteroides uniformis ERR1203944, version 2.01. It holds 3 reactions and 2 genes.

- N(2)-acetyl-L-ornithine + H2O ⇌ Acetate + Ornithine in the cytosol. Acetylornithine deacetylase, reversible (EC 3.5.1.14, 3.5.1.16), encoded by ERR1203944.contigs.RAST.CDS.1309.
- 2-acetamido-5-oxopentanoate + NADP+ + phosphate ⇌ N-acetyl-L-gamma-glutamyl phosphate(3-) + H+ + NADPH in the cytosol. N-acetyl-g-glutamyl-phosphate reductase (EC 1.2.1.38), encoded by ERR1203944.contigs.RAST.CDS.3008.
- L-Glutamate 5-semialdehyde → 1-Pyrroline-5-carboxylate + H2O + H+ in the cytosol. L-Glutamate 5-Semialdehyde Dehydratase (Spontaneous), no gene assigned.